Solute transport > channels > mechanosensitive ion channel (MSL)
Lonicera japonica, MapMan bin assignment (PLAZA 5.0)

Identifier: 24.3.5
Parent bin: Solute transport > channels

Genes assigned to this bin (20):
- Lj1A1038G55
- Lj4A16T127
- Lj4A16T128
- Lj4A802T106
- Lj4A802T107
- Lj4A88G36
- Lj4A906T33
- Lj4A906T34
- Lj4A909T83
- Lj5A175T97
- Lj7A225T45
- Lj7A228T31
- Lj7C683G13
- Lj7C683T5
- Lj8A482T27
- Lj9A613G32
- Lj9C401G13
- Lj9C587T4
- Lj9C615G9
- Lju188A2T36
